Organism: Homo sapiens

Components:
- ADH1B (Alcohol dehydrogenase 1B, UniProt P00325)
- ADH1A (Alcohol dehydrogenase 1A, UniProt P07327)

hu.MAP: huMAP3_03247.1
Evidence: machine learning method evidence used in automatic assertion (ECO:0008004)

Complex: Predicted complex ADH1A-ADH1B
Complex Portal accession: CPX-17065